Pathway: Nitrogen metabolism - Thermoleophilum album
KEGG pathway talu00910
Organism: Thermoleophilum album (Prokaryotes > Bacteria > Actinomycetota > Thermoleophilum)
The steps and any description are KEGG's general ones. This genome's genes are matched to them by orthology.
Class: Metabolism > Energy metabolism

## Assimilatory nitrate reduction, nitrate => ammonia (module M00531, complete in this genome)
1. Nitrate => Nitrite. Nitrite + H2O + 2 Oxidized ferredoxin <=> Nitrate + 2 Reduced ferredoxin (R00791, EC 1.7.7.2). Catalysed by ferredoxin-nitrate reductase: JDY09_01380.
2. Nitrite => Ammonia. Ammonia + 2 H2O + 6 Oxidized ferredoxin <=> Nitrite + 6 Reduced ferredoxin + 6 H+ (R00790, EC 1.7.7.1). Catalysed by ferredoxin-nitrite reductase: JDY09_09090. Alternatively: Ammonia + 3 NAD+ + 2 H2O <=> Nitrite + 3 NADH + 3 H+ (R00787, EC 1.7.1.4). Catalysed by nitrite reductase [NAD(P)H] small subunit: nirD (JDY09_07160); nitrite reductase [NAD(P)H] large subunit: JDY09_07165. Alternatively: Ammonia + 3 NADP+ + 2 H2O <=> Nitrite + 3 NADPH + 3 H+ (R00789, EC 1.7.1.4). Catalysed by nitrite reductase [NAD(P)H] small subunit: nirD; nitrite reductase [NAD(P)H] large subunit: JDY09_07165.

## Further reactions
- Ammonia => L-Glutamine. ATP + L-Glutamate + Ammonia <=> ADP + Orthophosphate + L-Glutamine (R00253, EC 6.3.1.2). Catalysed by glutamine synthetase: glnA (JDY09_03105), JDY09_07185.
- L-Glutamine => L-Glutamate. 2 L-Glutamate + 2 Oxidized ferredoxin <=> L-Glutamine + 2-Oxoglutarate + 2 Reduced ferredoxin + 2 H+ (R00021, EC 1.4.7.1). Catalysed by glutamate synthase (ferredoxin): gltB (JDY09_07495).
- L-Glutamate <=> Ammonia. L-Glutamate + NADP+ + H2O <=> 2-Oxoglutarate + Ammonia + NADPH + H+ (R00248, EC 1.4.1.13). Catalysed by glutamate synthase (NADPH) small chain: JDY09_07490.
- L-Glutamine => L-Glutamate. 2 L-Glutamate + NADP+ <=> L-Glutamine + 2-Oxoglutarate + NADPH + H+ (R00114, EC 1.4.1.13). Catalysed by glutamate synthase (NADPH) small chain: JDY09_07490.
- CO2 => HCO3-. HCO3- + H+ <=> CO2 + H2O (R10092, EC 4.2.1.1). Catalysed by carbonic anhydrase: JDY09_07380.

## Other genes on the map
- JDY09_03530: MFS transporter [K02575]

## Modules complete in this genome
- Assimilatory nitrate reduction, nitrate => ammonia (M00531)
